ABC transporters - Streptomyces subrutilus
KEGG pathway ssub02010
Organism: Streptomyces subrutilus (Prokaryotes > Bacteria > Actinomycetota > Streptomyces)
Derived from the reference map by orthology, which does not show that the pathway is active here.
Class: Environmental Information Processing > Membrane transport

Interactions and regulation (reference wiring, genes placed by orthology)
  Orthophosphate is linked to the complex of CP968_18225 [pstB] + pstA + pstC + pstS (relation type not given).
  Teichoic acid is linked to the complex of CP968_06365 [tagH]/CP968_20500 [tagH] + CP968_06370 [tagG]/CP968_20505 [tagG] (relation type not given).
  Taurine is linked to the complex of CP968_29665 [tauB] + CP968_29675 [tauC] + CP968_29670 [tauA] (relation type not given).
  Alkanesulfonate is linked to the complex of CP968_08020 [ssuB]/CP968_29060 [ssuB] + CP968_08025 [ssuC]/CP968_29065 [ssuC] + CP968_05005 [ssuA]/CP968_08015 [ssuA]/CP968_29055 [ssuA] (relation type not given).
  Hemine is linked to the complex of CP968_07290 [hrtA] + CP968_07295 [hrtB] (relation type not given).
  Oleandomycin is linked to the complex of CP968_23475 [oleC4] + CP968_23470 [oleC5] (relation type not given).
  Spermidine/Putrescine is linked to the complex of CP968_09540 [potA] + CP968_09535 [potB] + CP968_09530 [potC] + CP968_09545 [potD]/CP968_09575 [potD] (relation type not given).
  Thiamine is linked to the complex of CP968_09635 [thiQ] + CP968_09640 [thiP] + CP968_09645 [thiB] (relation type not given).
  Molybdate is linked to the complex of modB + modA (relation type not given).
  L-Glutamate is linked to the complex of CP968_07205 [gluA]/CP968_09115 [gluA] + CP968_07190 [gluD]/CP968_09130 [gluD] + CP968_07195 [gluC]/CP968_09125 [gluC] + CP968_04060 [gluB]/CP968_07200 [gluB]/CP968_09120 [gluB] (relation type not given).
  2-Aminoethylphosphonate is linked to the complex of CP968_21120 [phnV] + CP968_21110 [phnT] + CP968_21125 [phnS] + CP968_21115 [phnU] (relation type not given).
  Maltose/Maltodextrin is linked to ugpC (relation type not given).
  Betaine/Choline/L-Proline is linked to the complex of CP968_02905 [proV]/CP968_33305 [proV] + CP968_02900 [proW]/CP968_33310 [proW] + CP968_33315 [proX] (relation type not given).
  Betaine/Choline/L-Proline is linked to the complex of CP968_15205 [opuA]/CP968_20765 [opuA] + CP968_15195 [opuBD] group (CP968_15195 [opuBD], CP968_15200 [opuBD], CP968_20760 [opuBD], CP968_20770 [opuBD]) + CP968_15190 [opuC]/CP968_20755 [opuC] (relation type not given).
  Galactose oligosaccharide/Cyclomaltodextrin/Maltodextrin is linked to the complex of ugpC + CP968_23590 [ganQ] + CP968_23585 [ganP] + CP968_23580 [cycB] (relation type not given).
  L-Valine/L-Leucine/L-Isoleucine is linked to the complex of CP968_24780 [livF] + CP968_06805 [livG]/CP968_24785 [livG] + CP968_24790 [livM] + CP968_24795 [livH] + CP968_06795 [livK]/CP968_19040 [livK]/CP968_24800 [livK] (relation type not given).
  Melibiose/Raffinose/Isomaltotriose is linked to ugpC (relation type not given).
  Mannitol/D-Sorbitol is linked to the complex of ugpC + CP968_04815 [smoG] + CP968_04820 [smoF] + CP968_04825 [smoE] (relation type not given).
  D-Methionine is linked to the complex of CP968_26750 [metN] + CP968_26755 [metI] + CP968_26760 [metQ] (relation type not given).
  Sucrose/Maltose/alpha,alpha-Trehalose is linked to the complex of CP968_20530 [aglE] + ugpC + CP968_20520 [aglG] + CP968_20525 [aglF] (relation type not given).
  Oligopeptide is linked to the complex of CP968_12205 [oppF]/CP968_12235 [oppF] + CP968_12210 [oppD]/CP968_12240 [oppD] + CP968_12215 [oppC]/CP968_12245 [oppC] + CP968_12220 [oppB]/CP968_12250 [oppB] + CP968_12225 [oppA]/CP968_12255 [oppA] (relation type not given).
  N-Acetyl-D-glucosamine is linked to the complex of CP968_08340 [ngcG] + CP968_08345 [ngcF] + ngcE (relation type not given).
  Cellobiose is linked to the complex of ugpC + CP968_21295 [cebG] + CP968_21300 [cebF] + CP968_21305 [cebE] (relation type not given).
  alpha-1,5-L-Arabinobiose/alpha-1,5-L-Arabinotriose/alpha-1,5-L-Arabinotetraose is linked to ugpC (relation type not given).
  Chitobiose is linked to the complex of CP968_11645 [dasC]/CP968_32345 [dasC] + CP968_11655 [dasB]/CP968_32340 [dasB] + CP968_05415 [dasA]/CP968_11660 [dasA]/CP968_32335 [dasA] + ugpC (relation type not given).
  Phospholipid is linked to the complex of CP968_02635 [mlaF] + CP968_02625 [mlaE]/CP968_02630 [mlaE] + CP968_02595 [mlaD] group (CP968_02595 [mlaD], CP968_02600 [mlaD], CP968_02605 [mlaD], CP968_02610 [mlaD], CP968_02615 [mlaD], CP968_02620 [mlaD]) (relation type not given).
  Coelichelin/Fe-enterobactin is linked to the complex of CP968_21365 [desE]/CP968_04555 [fagD]/CP968_23300 [fagD] + CP968_04580 [fepD]/CP968_18820 [fepD]/CP968_25665 [fepD] + CP968_04590 [fepC]/CP968_18810 [fepC]/CP968_25675 [fepC] + CP968_04585 [fepG]/CP968_18815 [fepG]/CP968_25670 [fepG] (relation type not given).
  D-Glucose/D-Mannose is linked to ugpC (relation type not given).
  Adenosine/Inosine/Uridine is linked to the complex of CP968_02385 [bmpA]/CP968_13190 [bmpA] + CP968_02400 [nupC]/CP968_13175 [nupC] + CP968_02390 [nupA]/CP968_13185 [nupA] + CP968_02395 [nupB]/CP968_13180 [nupB] (relation type not given).
  Zinc cation is linked to the complex of CP968_22495 [znuC]/CP968_27995 [znuC] + CP968_22490 [znuB]/CP968_27990 [znuB] + CP968_22500 [znuA]/CP968_27985 [znuA] (relation type not given).
  D-Xylose is linked to the complex of CP968_08320 [xylG] + CP968_08315 [xylH] + CP968_08325 [xylF] (relation type not given).
  AI-2/D-Ribose/D-Xylose is linked to the complex of CP968_33455 [rbsA] + CP968_33450 [rbsC] + CP968_33460 [rbsB] (relation type not given).
  Cobalt ion is linked to the complex of cbiQ + CP968_10445 [cbiM]/CP968_19810 [cbiM] + CP968_10460 [cbiO]/CP968_19820 [cbiO] + CP968_10450 [cbiN] (relation type not given).
  Nickel is linked to the complex of cbiQ + CP968_10445 [cbiM]/CP968_19810 [cbiM] + CP968_10460 [cbiO]/CP968_19820 [cbiO] (relation type not given).
  Biotin is linked to CP968_21915 [bioY] (relation type not given).
  Biotin is linked to the complex of CP968_04940 [ecfT]/CP968_23135 [ecfT] + CP968_21915 [bioY] (relation type not given).

Genes
  CP968_29670: glycine/betaine ABC transporter substrate-binding protein [K15551]
  CP968_29675: ABC transporter permease [K15552]
  CP968_29665: ABC transporter ATP-binding protein [K10831; EC 7.6.2.7]
  CP968_05005: ABC transporter substrate-binding protein [K15553]
  CP968_08015: ABC transporter substrate-binding protein [K15553]
  CP968_29055: ABC transporter substrate-binding protein [K15553]
  CP968_08025: ABC transporter permease [K15554]
  CP968_29065: ABC transporter permease subunit [K15554]
  CP968_08020: ABC transporter ATP-binding protein [K15555; EC 7.6.2.14]
  CP968_29060: ABC transporter ATP-binding protein [K15555; EC 7.6.2.14]
  modA (CP968_29620): molybdate ABC transporter substrate-binding protein [K02020]
  modB (CP968_29615): molybdate ABC transporter permease subunit [K02017, K02018; EC 7.3.2.5]
  CP968_09645: thiamine ABC transporter substrate-binding protein [K02064]
  CP968_09640: iron ABC transporter permease [K02063]
  CP968_09635: ABC transporter ATP-binding protein [K02062; EC 7.6.2.15]
  CP968_09545: spermidine/putrescine ABC transporter substrate-binding protein [K11069]
  CP968_09575: spermidine/putrescine ABC transporter substrate-binding protein [K11069]
  CP968_09530: ABC transporter permease [K11070]
  CP968_09535: ABC transporter permease [K11071]
  CP968_09540: ABC transporter ATP-binding protein [K11072; EC 7.6.2.11]
  CP968_21125: 2-aminoethylphosphonate ABC transporter substrate-binding protein [K11081]
  CP968_21120: ABC transporter permease subunit [K11082]
  CP968_21115: 2-aminoethylphosphonate ABC transporter permease subunit [K11083]
  CP968_21110: ABC transporter ATP-binding protein [K11084]
  CP968_02900: ABC transporter permease subunit [K02001]
  CP968_33315: glycine/betaine ABC transporter substrate-binding protein [K02002]
  CP968_33310: ABC transporter permease subunit [K02001]
  CP968_02905: glycine betaine/L-proline ABC transporter ATP-binding protein [K02000; EC 7.6.2.9]
  CP968_33305: ATP-binding cassette domain-containing protein [K02000; EC 7.6.2.9]
  CP968_15190: ABC transporter substrate-binding protein [K05845]
  CP968_20755: glycine betaine ABC transporter substrate-binding protein [K05845]
  CP968_15195: ABC transporter permease [K05846]
  CP968_15200: ABC transporter permease [K05846]
  CP968_20760: ABC transporter permease [K05846]
  CP968_20770: ABC transporter permease [K05846]
  CP968_15205: ATP-binding cassette domain-containing protein [K05847; EC 7.6.2.9]
  CP968_20765: ATP-binding cassette domain-containing protein [K05847; EC 7.6.2.9]
  ugpC (CP968_18530): sn-glycerol-3-phosphate ABC transporter ATP-binding protein UgpC [K10112; EC 7.5.2.-]
  CP968_23580: extracellular solute-binding protein [K15770]
  CP968_23585: sugar ABC transporter permease [K15771]
  CP968_23590: carbohydrate ABC transporter permease [K15772]
  CP968_04825: sugar ABC transporter substrate-binding protein [K10227]
  CP968_04820: sugar ABC transporter permease [K10228]
  CP968_04815: carbohydrate ABC transporter permease [K10229]
  CP968_20530: carbohydrate ABC transporter substrate-binding protein [K10232]
  CP968_20525: sugar ABC transporter permease [K10233]
  CP968_20520: carbohydrate ABC transporter permease [K10234]
  ngcE (CP968_08350): carbohydrate ABC transporter, N-acetylglucosamine/diacetylchitobiose-binding protein [K10200]
  CP968_08345: sugar ABC transporter permease [K10201]
  CP968_08340: carbohydrate ABC transporter permease [K10202]
  CP968_21305: extracellular solute-binding protein [K10240]
  CP968_21300: sugar ABC transporter permease [K10241]
  CP968_21295: carbohydrate ABC transporter permease [K10242]
  CP968_05415: extracellular solute-binding protein [K17329]
  CP968_11660: extracellular solute-binding protein [K17329]
  CP968_32335: extracellular solute-binding protein [K17329]
  CP968_11655: sugar ABC transporter permease [K17330]
  CP968_32340: sugar ABC transporter permease [K17330]
  CP968_11645: carbohydrate ABC transporter permease [K17331]
  CP968_32345: carbohydrate ABC transporter permease [K17331]
  CP968_02595: MCE family protein [K02067]
  CP968_02600: MCE family protein [K02067]
  CP968_02605: MCE family protein [K02067]
  CP968_02610: MCE family protein [K02067]
  CP968_02615: MCE family protein [K02067]
  CP968_02620: MCE family protein [K02067]
  CP968_02625: ABC transporter permease [K02066]
  CP968_02630: ABC transporter permease [K02066]
  CP968_02635: ATP-binding cassette domain-containing protein [K02065]
  CP968_02385: BMP family ABC transporter substrate-binding protein [K07335]
  CP968_13190: BMP family ABC transporter substrate-binding protein [K07335]
  CP968_02395: ABC transporter permease [K23535]
  CP968_13180: ABC transporter permease [K23535]
  CP968_02400: ABC transporter permease [K23536]
  CP968_13175: ABC transporter permease [K23536]
  CP968_02390: ABC transporter ATP-binding protein [K23537]
  CP968_13185: ABC transporter ATP-binding protein [K23537]
  CP968_33460: sugar ABC transporter substrate-binding protein [K10439]
  CP968_33450: ABC transporter permease [K10440]
  CP968_33455: sugar ABC transporter ATP-binding protein [K10441; EC 7.5.2.7]
  CP968_33465: D-ribose pyranase [K06726; EC 5.4.99.62]
  CP968_08325: sugar ABC transporter substrate-binding protein [K10543]
  CP968_08315: sugar ABC transporter permease [K10544]
  CP968_08320: sugar ABC transporter ATP-binding protein [K10545; EC 7.5.2.10]
  pstS (CP968_18240): phosphate ABC transporter substrate-binding protein PstS [K02040]
  pstC (CP968_18235): phosphate ABC transporter permease subunit PstC [K02037]
  pstA (CP968_18230): phosphate ABC transporter permease PstA [K02038]
  CP968_18225: phosphate ABC transporter ATP-binding protein [K02036; EC 7.3.2.1]
  CP968_04060: glutamate ABC transporter substrate-binding protein [K10005]
  CP968_07200: glutamate ABC transporter substrate-binding protein [K10005]
  CP968_09120: glutamate ABC transporter substrate-binding protein [K10005]
  CP968_07195: amino acid ABC transporter permease [K10006]
  CP968_09125: amino acid ABC transporter permease [K10006]
  CP968_07190: amino acid ABC transporter permease [K10007]
  CP968_09130: amino acid ABC transporter permease [K10007]
  CP968_07205: amino acid ABC transporter ATP-binding protein [K10008; EC 7.4.2.1]
  CP968_09115: amino acid ABC transporter ATP-binding protein [K10008; EC 7.4.2.1]
  CP968_06795: ABC transporter substrate-binding protein [K01999]
  CP968_19040: hypothetical protein [K01999]
  CP968_24800: branched-chain amino acid ABC transporter substrate-binding protein [K01999]
  CP968_24795: branched-chain amino acid ABC transporter permease [K01997]
  CP968_24790: branched-chain amino acid ABC transporter permease [K01998]
  CP968_06805: ABC transporter ATP-binding protein [K01995]
  CP968_24785: ABC transporter ATP-binding protein [K01995]
  CP968_24780: ABC transporter ATP-binding protein [K01996]
  CP968_26760: ABC transporter substrate-binding protein [K02073]
  CP968_26755: ABC transporter permease [K02072]
  CP968_26750: ATP-binding cassette domain-containing protein [K02071]
  CP968_12225: ABC transporter substrate-binding protein [K15580]
  CP968_12255: ABC transporter substrate-binding protein [K15580]
  CP968_12220: ABC transporter permease [K15581]
  CP968_12250: ABC transporter permease [K15581]
  CP968_12215: ABC transporter permease [K15582]
  CP968_12245: ABC transporter permease [K15582]
  CP968_12210: ABC transporter ATP-binding protein [K15583]
  CP968_12240: ABC transporter ATP-binding protein [K15583]
  CP968_12205: dipeptide ABC transporter ATP-binding protein [K10823]
  CP968_12235: dipeptide ABC transporter ATP-binding protein [K10823]
  CP968_21365: ABC transporter substrate-binding protein [K25287]
  CP968_04555: iron-siderophore ABC transporter substrate-binding protein [K25286]
  CP968_23300: iron-siderophore ABC transporter substrate-binding protein [K25286]
  CP968_04580: Fe(3+)-siderophore ABC transporter permease [K23186]
  CP968_18820: iron ABC transporter permease [K23186]
  CP968_25665: iron ABC transporter permease [K23186]
  CP968_04585: hypothetical protein [K23187]
  CP968_18815: iron ABC transporter permease [K23187]
  CP968_25670: hypothetical protein [K23187]
  CP968_04590: ABC transporter ATP-binding protein [K23188; EC 7.2.2.17, 7.2.2.-]
  CP968_18810: ABC transporter ATP-binding protein [K23188; EC 7.2.2.17, 7.2.2.-]
  CP968_25675: ABC transporter ATP-binding protein [K23188; EC 7.2.2.17, 7.2.2.-]
  CP968_22500: zinc ABC transporter substrate-binding protein [K09815]
  CP968_27985: ABC transporter substrate-binding protein [K09815]
  CP968_22490: metal ABC transporter permease [K09816]
  CP968_27990: metal ABC transporter permease [K09816]
  CP968_22495: metal ABC transporter ATP-binding protein [K09817; EC 7.2.2.20]
  CP968_27995: ABC transporter ATP-binding protein [K09817; EC 7.2.2.20]
  CP968_10450: energy-coupling factor ABC transporter substrate-binding protein [K02009]
  CP968_10445: energy-coupling factor ABC transporter permease [K02007]
  CP968_19810: cobalt ABC transporter permease [K02007]
  cbiQ (CP968_10455): cobalt ECF transporter T component CbiQ [K02008]
  cbiQ (CP968_19815): cobalt ECF transporter T component CbiQ [K02008]
  CP968_10460: ATP-binding cassette domain-containing protein [K02006]
  CP968_19820: ABC transporter ATP-binding protein [K02006]
  CP968_21915: biotin transporter BioY [K03523]
  CP968_04940: energy-coupling factor transporter transmembrane protein EcfT [K16785]
  CP968_23135: energy-coupling factor transporter transmembrane protein EcfT [K16785]
  CP968_06370: ABC transporter permease [K09692]
  CP968_20505: ABC transporter permease [K09692]
  CP968_06365: ABC transporter ATP-binding protein [K09693; EC 7.5.2.4]
  CP968_20500: ABC transporter ATP-binding protein [K09693; EC 7.5.2.4]
  CP968_07295: ABC transporter permease [K09813]
  CP968_07290: ABC transporter ATP-binding protein [K09814; EC 7.6.2.-]
  CP968_23470: ABC transporter permease [K18233]
  CP968_23475: ATP-binding cassette domain-containing protein [K18232]
  CP968_20570: ABC transporter permease [K09811]
  ftsE (CP968_20565): cell division ATP-binding protein FtsE [K09812]
  CP968_22665: ABC transporter ATP-binding protein [K18887]
  CP968_22660: ABC transporter ATP-binding protein [K18888]
  cydD (CP968_17270): thiol reductant ABC exporter subunit CydD [K16014]
